A KEGG organism pathway
Organism: Malania oleifera (Eukaryotes > Plants > Eudicots > Ximeniaceae)
The steps and any description are KEGG's general ones. This genome's genes are matched to them by orthology.

## Reactions
  Lactosylceramide => Globotriaosylceramide. UDP-D-galactose + Lactosylceramide <=> UDP + Globotriaosylceramide (R05960, EC 2.4.1.228). Catalysed by lactosylceramide 4-alpha-galactosyltransferase: 131144463, 131168022.
  Globotriaosylceramide => Lactosylceramide. H2O + Globotriaosylceramide <=> D-Galactose + Lactosylceramide (R05961, EC 3.2.1.22). Catalysed by alpha-galactosidase: 131152831, 131153707, 131157929, 131165518.
  Globoside => Globotriaosylceramide. H2O + Globoside <=> N-Acetyl-D-galactosamine + Globotriaosylceramide (R05963, EC 3.2.1.52). Catalysed by hexosaminidase: 131152066, 131153094, 131165581.
  Globoside => IV4-alpha-Gal-Gb4Cer. UDP-D-galactose + Globoside <=> UDP + IV4-alpha-Gal-Gb4Cer (R11376, EC 2.4.1.228). Catalysed by lactosylceramide 4-alpha-galactosyltransferase: 131144463, 131168022.
  NORint => NOR2 antigen. UDP-D-galactose + NORint <=> UDP + NOR2 antigen (R11377, EC 2.4.1.228). Catalysed by lactosylceramide 4-alpha-galactosyltransferase: 131144463, 131168022.

This pathway is Glycosphingolipid biosynthesis - globo and isoglobo series - Malania oleifera.
KEGG pathway mof00603
Class: Metabolism > Glycan biosynthesis and metabolism
